Pathway: Folate biosynthesis - Rhodopseudomonas sp. BAL398
KEGG pathway rhol00790
Organism: Rhodopseudomonas sp. BAL398 (Prokaryotes > Bacteria > Alphaproteobacteria > Rhodopseudomonas)
Derived from the reference map by orthology, which does not show that the pathway is active here.
Only part of this genome's gene assignments is listed here.
Class: Metabolism > Metabolism of cofactors and vitamins

[PreQ1 biosynthesis, GTP => 7-Aminomethyl-7-deazaguanine (module M00988, complete in this genome)]
(1) GTP => Formamidopyrimidine nucleoside triphosphate. GTP + H2O <=> Formamidopyrimidine nucleoside triphosphate (R00428, EC 3.5.4.16). Catalysed by GTP cyclohydrolase IA: folE (RBJ75_08805).
(2) Formamidopyrimidine nucleoside triphosphate => 2,5-Diaminopyrimidine nucleoside triphosphate. Formamidopyrimidine nucleoside triphosphate + H2O <=> 2,5-Diaminopyrimidine nucleoside triphosphate + Formate (R05046, EC 3.5.4.16). Catalysed by GTP cyclohydrolase IA: folE.
(3) 2,5-Diaminopyrimidine nucleoside triphosphate <=> 2,5-Diamino-6-(5'-triphosphoryl-3',4'-trihydroxy-2'-oxopentyl)-amino-4-oxopyrimidine (R05048, EC 3.5.4.16). Catalysed by GTP cyclohydrolase IA: folE.
(4) 2,5-Diamino-6-(5'-triphosphoryl-3',4'-trihydroxy-2'-oxopentyl)-amino-4-oxopyrimidine => 7,8-Dihydroneopterin 3'-triphosphate. 7,8-Dihydroneopterin 3'-triphosphate + H2O <=> 2,5-Diamino-6-(5'-triphosphoryl-3',4'-trihydroxy-2'-oxopentyl)-amino-4-oxopyrimidine (R04639, EC 3.5.4.16). Catalysed by GTP cyclohydrolase IA: folE.
(5) 7,8-Dihydroneopterin 3'-triphosphate => 6-Carboxy-5,6,7,8-tetrahydropterin. 7,8-Dihydroneopterin 3'-triphosphate + H2O <=> 6-Carboxy-5,6,7,8-tetrahydropterin + Acetaldehyde + Triphosphate (R09959, EC 4.1.2.50). Catalysed by 6-pyruvoyltetrahydropterin/6-carboxytetrahydropterin synthase: queD (RBJ75_28045).
(6) 6-Carboxy-5,6,7,8-tetrahydropterin => 7-Carboxy-7-carbaguanine. 6-Carboxy-5,6,7,8-tetrahydropterin <=> 7-Carboxy-7-carbaguanine + Ammonia (R10002, EC 4.3.99.3). Catalysed by 7-carboxy-7-deazaguanine synthase: queE (RBJ75_25695).
(7) 7-Carboxy-7-carbaguanine => 7-Cyano-7-carbaguanine. 2 ATP + Ammonia + 7-Carboxy-7-carbaguanine <=> 2 AMP + 2 Diphosphate + 7-Cyano-7-carbaguanine (R09978, EC 6.3.4.20). Catalysed by 7-cyano-7-deazaguanine synthase: queC (RBJ75_05575).
(8) 7-Cyano-7-carbaguanine => 7-Aminomethyl-7-carbaguanine. 7-Aminomethyl-7-carbaguanine + 2 NADP+ <=> 7-Cyano-7-carbaguanine + 2 NADPH + 2 H+ (R07605, EC 1.7.1.13). Catalysed by 7-cyano-7-deazaguanine reductase: queF (RBJ75_06160).

[Further reactions]
7,8-Dihydroneopterin => 6-(Hydroxymethyl)-7,8-dihydropterin. 7,8-Dihydroneopterin <=> Glycolaldehyde + 6-(Hydroxymethyl)-7,8-dihydropterin (R03504, EC 4.1.2.25). Catalysed by 7,8-dihydroneopterin aldolase/epimerase/oxygenase: folB (RBJ75_11125).
6-(Hydroxymethyl)-7,8-dihydropterin => 6-Hydroxymethyl-7,8-dihydropterin diphosphate. ATP + 6-(Hydroxymethyl)-7,8-dihydropterin <=> AMP + 6-Hydroxymethyl-7,8-dihydropterin diphosphate (R03503, EC 2.7.6.3). Catalysed by 2-amino-4-hydroxy-6-hydroxymethyldihydropteridine diphosphokinase: folK (RBJ75_11130).
6-(Hydroxymethyl)-7,8-dihydropterin => Dihydropteroate. 6-(Hydroxymethyl)-7,8-dihydropterin + 4-Aminobenzoate <=> Dihydropteroate + H2O (R03066, EC 2.5.1.15). Catalysed by dihydropteroate synthase: folP (RBJ75_11120).
6-Hydroxymethyl-7,8-dihydropterin diphosphate => Dihydropteroate. 6-Hydroxymethyl-7,8-dihydropterin diphosphate + 4-Aminobenzoate <=> Diphosphate + Dihydropteroate (R03067, EC 2.5.1.15). Catalysed by dihydropteroate synthase: folP.
GTP => 2,5-Diamino-6-(5-phospho-D-ribosylamino)pyrimidin-4(3H)-one. GTP + 4 H2O <=> Formate + 2,5-Diamino-6-(5-phospho-D-ribosylamino)pyrimidin-4(3H)-one + 2 Orthophosphate (R00425, EC 3.5.4.25). Catalysed by 3,4-dihydroxy 2-butanone 4-phosphate synthase / GTP cyclohydrolase II: ribB (RBJ75_15790).
7,8-Dihydroneopterin 3'-triphosphate => 6-Pyruvoyltetrahydropterin. 7,8-Dihydroneopterin 3'-triphosphate <=> 6-Pyruvoyltetrahydropterin + Triphosphate (R04286, EC 4.2.3.12). Catalysed by 6-pyruvoyltetrahydropterin/6-carboxytetrahydropterin synthase: queD.
GTP => (8S)-3',8-Cyclo-7,8-dihydroguanosine 5'-triphosphate. GTP + S-Adenosyl-L-methionine + Reduced acceptor <=> (8S)-3',8-Cyclo-7,8-dihydroguanosine 5'-triphosphate + 5'-Deoxyadenosine + L-Methionine + Acceptor (R09394, EC 4.1.99.22). Catalysed by GTP 3',8-cyclase: moaA (RBJ75_09545), moaA (RBJ75_10005), moaA (RBJ75_10365).
(8S)-3',8-Cyclo-7,8-dihydroguanosine 5'-triphosphate => Precursor Z. (8S)-3',8-Cyclo-7,8-dihydroguanosine 5'-triphosphate + H2O <=> Precursor Z + Diphosphate (R11372, EC 4.6.1.17). Catalysed by cyclic pyranopterin monophosphate synthase: moaC (RBJ75_06235).
Molybdopterin => Adenylated molybdopterin. ATP + Molybdopterin <=> Diphosphate + Adenylated molybdopterin (R09726, EC 2.7.7.75). Catalysed by molybdopterin adenylyltransferase: moaB (RBJ75_16210); molybdopterin adenylyltransferase: mog (RBJ75_09495).
7,8-Dihydroneopterin => 7,8-Dihydroxanthopterin. 7,8-Dihydroneopterin + Oxygen <=> 7,8-Dihydroxanthopterin + Formate + Glycolaldehyde (R11037, EC 1.13.11.81). Catalysed by 7,8-dihydroneopterin aldolase/epimerase/oxygenase: folB.
7,8-Dihydroneopterin <=> 7,8-Dihydromonapterin (R11073, EC 5.1.99.8). Catalysed by 7,8-dihydroneopterin aldolase/epimerase/oxygenase: folB.
Molybdoenzyme molybdenum cofactor => Guanylyl molybdenum cofactor. Molybdoenzyme molybdenum cofactor + GTP <=> Guanylyl molybdenum cofactor + Diphosphate (R11581, EC 2.7.7.77). Catalysed by molybdenum cofactor guanylyltransferase: mobA (RBJ75_01380).

[Modules complete in this genome]
PreQ1 biosynthesis, GTP => 7-Aminomethyl-7-deazaguanine (M00988)
